A KEGG organism pathway
Organism: Candidatus Paraluminiphilus aquimaris (Prokaryotes > Bacteria > other Gammaproteobacteria > Paraluminiphilus)
The steps and any description are KEGG's general ones. This genome's genes are matched to them by orthology.

[Reactions]
  L-Tyrosine <=> 3-(4-Hydroxyphenyl)pyruvate. L-Tyrosine + 2-Oxoglutarate <=> 3-(4-Hydroxyphenyl)pyruvate + L-Glutamate (R00734, EC 2.6.1.57, 2.6.1.9). Catalysed by histidinol-phosphate aminotransferase: E0F26_06655, E0F26_09755; aromatic-amino-acid transaminase: E0F26_00040.
  Prephenate => 3-(4-Hydroxyphenyl)pyruvate. Prephenate + NAD+ <=> 3-(4-Hydroxyphenyl)pyruvate + CO2 + NADH + H+ (R01728, EC 1.3.1.12). Catalysed by prephenate dehydrogenase: E0F26_06350.

The pathway described above: Novobiocin biosynthesis - Candidatus Paraluminiphilus aquimaris
KEGG pathway paqm00401
Class: Metabolism > Biosynthesis of other secondary metabolites
